L-lysine degradation via saccharopine pathway in Plasmodium chabaudi chabaudi

Class: Amino-acid degradation. Proteins placed by automatic annotation (unreviewed entries).

Other members. Genes: PCHAS_1420900 (A0A4V0KC38)
